Ubiquinone biosynthesis in Picosynechococcus sp. PCC 7002

Genome GCF_000019485.1 (Cyanobacteriota); 7 of 9 orthologous groups present.

- UbiC, Chorismate lyase (COG3161; EC 4.1.3.40): SYNPCC7002_RS02570 (WP_254903397.1, 198 aa)
  chorismate = 4-hydroxybenzoate + pyruvate
- UbiA, 4-hydroxybenzoate polyprenyltransferase (COG0382; EC 2.5.1.39): SYNPCC7002_RS02725 (WP_041443765.1, 333 aa), SYNPCC7002_RS03515 (WP_041443778.1, 308 aa), SYNPCC7002_RS07005 (WP_012307014.1, 293 aa)
  an all-trans-polyprenyl diphosphate + 4-hydroxybenzoate = a 4-hydroxy-3-(all-trans-polyprenyl)benzoate + diphosphate
- UbiD, 3-polyprenyl-4-hydroxybenzoate decarboxylase catalytic subunit (COG0043; EC 4.1.1.98): SYNPCC7002_RS05555 (WP_012306736.1, 501 aa)
  a 4-hydroxy-3-(all-trans-polyprenyl)benzoate + H(+) = a 2-(all-trans-polyprenyl)phenol + CO2
- UbiX, 3-polyprenyl-4-hydroxybenzoate decarboxylase partner subunit (COG0163; EC 2.5.1.129): SYNPCC7002_RS07060 (WP_012307025.1, 209 aa)
  dimethylallyl phosphate + FMNH2 = prenylated FMNH2 + phosphate
- UbiH, 2-polyprenyl-6-methoxyphenol hydroxylase (COG0654; EC 1.14.13.240): SYNPCC7002_RS09740 (WP_012307559.1, 403 aa), SYNPCC7002_RS10725 (WP_012307753.1, 656 aa)
  a 2-(all-trans-polyprenyl)phenol + NADPH + O2 + H(+) = a 3-(all-trans-polyprenyl)benzene-1,2-diol + NADP(+) + H2O
- AarF, Probable protein kinase of UbiI (COG0661): SYNPCC7002_RS02250 (WP_234991427.1, 577 aa), SYNPCC7002_RS08235 (WP_012307258.1, 542 aa), SYNPCC7002_RS09230 (WP_012307454.1, 656 aa), SYNPCC7002_RS12610 (WP_012308138.1, 573 aa), SYNPCC7002_RS12910 (WP_012308198.1, 555 aa)
- UbiG, 2-polyprenyl-6-hydroxyphenol methylase (COG2227; EC 2.1.1.222): SYNPCC7002_RS04535 (WP_012306536.1, 231 aa), SYNPCC7002_RS10025 (WP_012307619.1, 399 aa)
  a 3-(all-trans-polyprenyl)benzene-1,2-diol + S-adenosyl-L-methionine = a 2-methoxy-6-(all-trans-polyprenyl)phenol + S-adenosyl-L-homocysteine + H(+)
Not found in this genome: COQ7 (COG2941), COQ4 (COG5031)
